Organism: Halorubrum salipaludis. Proteins placed by automatic annotation (unreviewed entries).

Member: glycine hydroxymethyltransferase (EC 2.1.2.1). Genes: glyA (CK500_11905, A0A2A2FBE9)
  (6R)-5,10-methylene-5,6,7,8-tetrahydrofolate + glycine + H2O = (6S)-5,6,7,8-tetrahydrofolate + L-serine [RHEA:15481]
Member: formate--tetrahydrofolate ligase (EC 6.3.4.3). Genes: fhs (CK500_04780, A0A2A2FIQ7)
  (6S)-5,6,7,8-tetrahydrofolate + formate + ATP = (6R)-10-formyltetrahydrofolate + ADP + phosphate [RHEA:20221]
Member: methenyltetrahydrofolate cyclohydrolase (EC 3.5.4.9); methylenetetrahydrofolate dehydrogenase (NADP(+)) (EC 1.5.1.5). Genes: folD (CK500_11190, A0A2A2FFA3)
  (6R)-5,10-methenyltetrahydrofolate + H2O = (6R)-10-formyltetrahydrofolate + H(+) [RHEA:23700]
  (6R)-5,10-methylene-5,6,7,8-tetrahydrofolate + NADP(+) = (6R)-5,10-methenyltetrahydrofolate + NADPH [RHEA:22812]

Pathway: tetrahydrofolate interconversion (one-carbon metabolism) in Halorubrum salipaludis.
